One subsystem of EMBL GEMs Isosphaera pallida ATCC 43644, a genome-scale metabolic model of Isosphaera pallida ATCC 43644: 7 reactions and 11 genes.
The model file names no subsystems; reactions are grouped by the subsystem or pathway that their identifiers have in BiGG, VMH, KEGG or MetaCyc, so a group may be only a fragment of its pathway.

reaction | equation | compartment | EC | gene rule | PMID
Glucose dehydrogenase (ubiquinone-8 as acceptor) (periplasm) | Ubiquinone-8 [cytosol] + D-Glucose [periplasm] + H2O [periplasm] → Ubiquinol-8 [cytosol] + D-Gluconate [periplasm] + H+ [periplasm] | several | - | WP_013564619.1 | -
NAD transhydrogenase | Nicotinamide adenine dinucleotide + Nicotinamide adenine dinucleotide phosphate - reduced → Nicotinamide adenine dinucleotide - reduced + Nicotinamide adenine dinucleotide phosphate | cytosol | 1.6.1.3 | (WP_013563999.1 and WP_013564001.1) or (WP_013563999.1 and WP_013564000.1 and WP_013564001.1) | -
QRr | H+ + Nicotinamide adenine dinucleotide phosphate - reduced + Ubiquinone → Nicotinamide adenine dinucleotide phosphate + Ubiquinol | cytosol | - | WP_013564809.1 | -
NAD(P) transhydrogenase | Nicotinamide adenine dinucleotide - reduced [cytosol] + Nicotinamide adenine dinucleotide phosphate [cytosol] + 2 H+ [extracellular space] → 2 H+ [cytosol] + Nicotinamide adenine dinucleotide [cytosol] + Nicotinamide adenine dinucleotide phosphate - reduced [cytosol] | several | 1.6.1.1 | WP_013563999.1 and WP_013564001.1 | -
NAD(P) transhydrogenase (periplasm) | Nicotinamide adenine dinucleotide - reduced [cytosol] + Nicotinamide adenine dinucleotide phosphate [cytosol] + 2 H+ [periplasm] → 2 H+ [cytosol] + Nicotinamide adenine dinucleotide [cytosol] + Nicotinamide adenine dinucleotide phosphate - reduced [cytosol] | several | 1.6.1.1 | WP_013563999.1 and WP_013564001.1 | -
Trimethylamine N-oxide reductase (demethylmenaquinol 8) | 2-Demethylmenaquinol 8 [cytosol] + H+ [extracellular space] + Trimethylamine N-oxide [extracellular space] → 2-Demethylmenaquinone 8 [cytosol] + H2O [extracellular space] + Trimethylamine [extracellular space] | several | - | - | -
Thioredoxin reductase (NADPH) | H+ + Nicotinamide adenine dinucleotide phosphate - reduced + Oxidized thioredoxin → Nicotinamide adenine dinucleotide phosphate + Reduced thioredoxin | cytosol | 1.8.1.9 | WP_013562906.1 or WP_013563582.1 or WP_013565114.1 or WP_013565886.1 or (WP_013562906.1 and WP_013563343.1) or (WP_013562906.1 and WP_013563498.1) or (WP_013562906.1 and WP_013565114.1) or (WP_013562906.1 and WP_013565886.1) | -

Genes: WP_013564619.1, WP_013563999.1, WP_013564001.1, WP_013564000.1, WP_013564809.1, WP_013562906.1, WP_013563582.1, WP_013565114.1, WP_013565886.1, WP_013563343.1, WP_013563498.1

Subsystem: Oxidative Phosphorylation